Vesicle trafficking > retrograde trafficking > Coat protein I (COPI) coatomer machinery > coat protein recruiting > ARF-GTPase activities > ARF-GTPase (ARFE1)
Marchantia polymorpha, MapMan bin assignment (MapMan store resource 538)

Identifier: 22.2.1.2.1.4
Parent bin: Vesicle trafficking > retrograde trafficking > Coat protein I (COPI) coatomer machinery > coat protein recruiting > ARF-GTPase activities

Genes assigned to this bin (1):
- mapoly0013s0177
